MapMan bin: Nucleotide metabolism > purines > ribonucleotide (RN) anabolism > adenylosuccinate synthase
Species: Quercus lobata
Database: MapMan bin assignment (PLAZA 5.0)
Identifier: 6.1.1.10
Parent bin: Nucleotide metabolism > purines > ribonucleotide (RN) anabolism

Genes assigned to this bin (1):
- ADSS (adenylosuccinate synthase)
